Coenzyme metabolism > iron-sulfur cluster assembly machinery > mitochondrial ISC system > assembly phase
Durio zibethinus, MapMan bin assignment (PLAZA 5.0)

Identifier: 7.11.2.1
Parent bin: Coenzyme metabolism > iron-sulfur cluster assembly machinery > mitochondrial ISC system
Child terms with annotated genes: Coenzyme metabolism > iron-sulfur cluster assembly machinery > mitochondrial ISC system > assembly phase > cysteine desulfurase (NFS1) (2); Coenzyme metabolism > iron-sulfur cluster assembly machinery > mitochondrial ISC system > assembly phase > scaffold protein (ISU) (2); Coenzyme metabolism > iron-sulfur cluster assembly machinery > mitochondrial ISC system > assembly phase > frataxin (1); Coenzyme metabolism > iron-sulfur cluster assembly machinery > mitochondrial ISC system > assembly phase > assembly factor (ISD11) (2); Coenzyme metabolism > iron-sulfur cluster assembly machinery > mitochondrial ISC system > assembly phase > adrenodoxin (2); Coenzyme metabolism > iron-sulfur cluster assembly machinery > mitochondrial ISC system > assembly phase > adrenodoxin oxidoreductase (1)

Coenzyme metabolism > iron-sulfur cluster assembly machinery > mitochondrial ISC system > assembly phase > cysteine desulfurase (NFS1) (2):
- Duzib147G0087
- Duzib187G1710

Coenzyme metabolism > iron-sulfur cluster assembly machinery > mitochondrial ISC system > assembly phase > scaffold protein (ISU) (2):
Duzib106G1347, Duzib128G0685

Coenzyme metabolism > iron-sulfur cluster assembly machinery > mitochondrial ISC system > assembly phase > frataxin (1):
- Duzib248G0701

Coenzyme metabolism > iron-sulfur cluster assembly machinery > mitochondrial ISC system > assembly phase > assembly factor (ISD11) (2):
Duzib084G0757, Duzib205G1485

Coenzyme metabolism > iron-sulfur cluster assembly machinery > mitochondrial ISC system > assembly phase > adrenodoxin (2):
Duzib150G1495, Duzib168G1223

Coenzyme metabolism > iron-sulfur cluster assembly machinery > mitochondrial ISC system > assembly phase > adrenodoxin oxidoreductase (1):
Duzib168G1040
